Pathway: Ribosome - Aliisedimentitalea scapharcae
KEGG pathway asca03010
Organism: Aliisedimentitalea scapharcae (Prokaryotes > Bacteria > Alphaproteobacteria > Aliisedimentitalea)
Derived from the reference map by orthology, which does not show that the pathway is active here.
Class: Genetic Information Processing > Translation

## Genes
  QEZ52_02710: 16S ribosomal RNA [K01977]
  QEZ52_18885: 16S ribosomal RNA [K01977]
  QEZ52_20030: 16S ribosomal RNA [K01977]
  rrf (QEZ52_02730): (GenBank) 5S ribosomal RNA [K01985]
  rrf (QEZ52_18865): (GenBank) 5S ribosomal RNA [K01985]
  rrf (QEZ52_20010): (GenBank) 5S ribosomal RNA [K01985]
  rpsA (QEZ52_03810): (GenBank) 30S ribosomal protein S1 [K02945]
  rpsB (QEZ52_11580): (GenBank) 30S ribosomal protein S2 [K02967]
  rpsC (QEZ52_20250): (GenBank) 30S ribosomal protein S3 [K02982]
  rpsD (QEZ52_08085): (GenBank) 30S ribosomal protein S4 [K02986]
  rpsE (QEZ52_20175): (GenBank) 30S ribosomal protein S5 [K02988]
  rpsF (QEZ52_09440): (GenBank) 30S ribosomal protein S6 [K02990]
  rpsG (QEZ52_20315): (GenBank) 30S ribosomal protein S7 [K02992]
  rpsH (QEZ52_20190): (GenBank) 30S ribosomal protein S8 [K02994]
  rpsI (QEZ52_11445): (GenBank) 30S ribosomal protein S9 [K02996]
  rpsJ (QEZ52_20295): (GenBank) 30S ribosomal protein S10 [K02946]
  rpsK (QEZ52_02170): (GenBank) 30S ribosomal protein S11 [K02948]
  rpsL (QEZ52_20320): (GenBank) 30S ribosomal protein S12 [K02950]
  rpsM (QEZ52_02165): (GenBank) 30S ribosomal protein S13 [K02952]
  rpsN (QEZ52_20195): (GenBank) 30S ribosomal protein S14 [K02954]
  rpsO (QEZ52_20470): (GenBank) 30S ribosomal protein S15 [K02956]
  rpsP (QEZ52_03145): (GenBank) 30S ribosomal protein S16 [K02959]
  rpsQ (QEZ52_20215): (GenBank) 30S ribosomal protein S17 [K02961]
  rpsR (QEZ52_09435): (GenBank) 30S ribosomal protein S18 [K02963]
  rpsS (QEZ52_20260): (GenBank) 30S ribosomal protein S19 [K02965]
  rpsT (QEZ52_20635): (GenBank) 30S ribosomal protein S20 [K02968]
  rpsU (QEZ52_04430): (GenBank) 30S ribosomal protein S21 [K02970]
  rpsU (QEZ52_08260): (GenBank) 30S ribosomal protein S21 [K02970]
  rplA (QEZ52_20365): (GenBank) 50S ribosomal protein L1 [K02863]
  rplB (QEZ52_20265): (GenBank) 50S ribosomal protein L2 [K02886]
  rplC (QEZ52_20290): (GenBank) 50S ribosomal protein L3 [K02906]
  rplD (QEZ52_20285): (GenBank) 50S ribosomal protein L4 [K02926]
  rplE (QEZ52_20200): (GenBank) 50S ribosomal protein L5 [K02931]
  rplF (QEZ52_20185): (GenBank) 50S ribosomal protein L6 [K02933]
  rplI (QEZ52_09430): (GenBank) 50S ribosomal protein L9 [K02939]
  rplJ (QEZ52_20355): (GenBank) 50S ribosomal protein L10 [K02864]
  rplK (QEZ52_20370): (GenBank) 50S ribosomal protein L11 [K02867]
  rplL (QEZ52_20350): (GenBank) 50S ribosomal protein L7/L12 [K02935]
  rplM (QEZ52_11440): (GenBank) 50S ribosomal protein L13 [K02871]
  rplN (QEZ52_20210): (GenBank) 50S ribosomal protein L14 [K02874]
  rplO (QEZ52_02150): (GenBank) 50S ribosomal protein L15 [K02876]
  rplP (QEZ52_20245): (GenBank) 50S ribosomal protein L16 [K02878]
  rplQ (QEZ52_02180): (GenBank) 50S ribosomal protein L17 [K02879]
  rplR (QEZ52_20180): (GenBank) 50S ribosomal protein L18 [K02881]
  rplS (QEZ52_03110): (GenBank) 50S ribosomal protein L19 [K02884]
  rplT (QEZ52_04710): (GenBank) 50S ribosomal protein L20 [K02887]
  rplU (QEZ52_11635): (GenBank) 50S ribosomal protein L21 [K02888]
  rplV (QEZ52_20255): (GenBank) 50S ribosomal protein L22 [K02890]
  QEZ52_20280: 50S ribosomal protein L23 [K02892]
  rplX (QEZ52_20205): (GenBank) 50S ribosomal protein L24 [K02895]
  QEZ52_03850: 50S ribosomal protein L25/general stress protein Ctc [K02897]
  rpmA (QEZ52_11630): (GenBank) 50S ribosomal protein L27 [K02899]
  rpmB (QEZ52_08655): (GenBank) 50S ribosomal protein L28 [K02902]
  rpmC (QEZ52_20220): (GenBank) 50S ribosomal protein L29 [K02904]
  rpmD (QEZ52_20170): (GenBank) 50S ribosomal protein L30 [K02907]
  rpmE (QEZ52_03105): (GenBank) 50S ribosomal protein L31 [K02909]
  rpmF (QEZ52_10560): (GenBank) 50S ribosomal protein L32 [K02911]
  rpmG (QEZ52_06845): (GenBank) 50S ribosomal protein L33 [K02913]
  rpmH (QEZ52_02315): (GenBank) 50S ribosomal protein L34 [K02914]
  rpmI (QEZ52_04705): (GenBank) 50S ribosomal protein L35 [K02916]
  ykgO (QEZ52_20090): (GenBank) type B 50S ribosomal protein L36 [K02919]
